A KEGG organism pathway
Organism: Dissulfurispira thermophila (Prokaryotes > Bacteria > Nitrospirota > Dissulfurispira)
Derived from the reference map by orthology, which does not show that the pathway is active here.

Interactions and regulation (reference wiring, genes placed by orthology):
beta-Lactam antibiotics inhibits JZK55_04940 [mrcA]/JZK55_23850 [mrcA], JZK55_23680 [mrdA], JZK55_07730 [ftsI] and the complex of JZK55_17610 [acrB]/JZK55_19730 [acrB] + JZK55_17600 [acrA]/JZK55_19720 [acrA] + JZK55_13290 [tolC] group (JZK55_13290 [tolC], JZK55_16640 [tolC], JZK55_16680 [tolC], JZK55_16710 [tolC], JZK55_17590 [tolC], JZK55_19710 [tolC]).
beta-Lactam antibiotics indirectly activates ampG.
ampG indirectly activates JZK55_13020 [nagZ].

Genes:
ampG (JZK55_13030): AmpG family muropeptide MFS transporter [K08218]
JZK55_13020: beta-glucosidase [K01207; EC 3.2.1.52]
JZK55_17600: RND transporter [K03585]
JZK55_19720: hemolysin secretion protein D [K03585]
JZK55_17610: multidrug transporter AcrB [K18138]
JZK55_19730: multidrug ABC transporter [K18138]
JZK55_13290: outer membrane efflux protein [K12340]
JZK55_16640: protein CyaE [K12340]
JZK55_16680: outer membrane efflux protein [K12340]
JZK55_16710: outer membrane efflux protein [K12340]
JZK55_17590: RND transporter [K12340]
JZK55_19710: outer membrane efflux protein [K12340]
JZK55_04940: penicillin-binding protein [K05366; EC 2.4.99.28, 3.4.16.4]
JZK55_23850: penicillin-binding protein [K05366; EC 2.4.99.28, 3.4.16.4]
JZK55_23680: penicillin-binding protein 2 [K05515; EC 3.4.16.4]
JZK55_07730: stage V sporulation protein D [K03587; EC 3.4.16.4]

The pathway described above: beta-Lactam resistance - Dissulfurispira thermophila
KEGG pathway dtp01501
Class: Human Diseases > Drug resistance: antimicrobial
